One subsystem of Path2Models BMID000000142512, a genome-scale metabolic model of Cucumis sativus: 1 reaction and 3 genes.
The model assigns no subsystems; reactions are grouped by the KEGG pathway of their KEGG reaction, so a group may be only a fragment of its pathway. Arrows are two-way because the pipeline did not curate directions.

reaction | equation | compartment | EC | gene rule | PMID
(1S,2R)-1-C-(indol-3-yl)glycerol 3-phosphate D-glyceraldehyde-3-phosphate-lyase | indole + D-glyceraldehyde 3-phosphate <=> (1S,2R)-1-C-(indol-3-yl)glycerol 3-phosphate(2-) | intracellular | 4.1.2.8, 4.2.1.20 | LOC101220215 or LOC101222321 or 101224941 | -

Subsystem: Benzoxazinoid biosynthesis